One subsystem of Gut microbiome atlas model msp_0616, a genome-scale metabolic model of Prevotella buccae (metagenomic species pangenome msp_0616): 7 reactions.
The model file names no subsystems; reactions are grouped by the subsystem or pathway that their identifiers have in BiGG, VMH, KEGG or MetaCyc, so a group may be only a fragment of its pathway.

1. 3,4-Dihydroxy-trans-cinnamate:CoA ligase (AMP-forming), EC 6.2.1.12
   ATP + CoA + H+ + Caffeate => PPi + AMP + Caffeoyl-CoA  (cytosol)

2. Ferulate:CoA ligase (AMP-forming), EC 6.2.1.12
   ATP + CoA + H+ + Ferulate => PPi + AMP + Feruloyl-CoA  (cytosol)

3. Sinapate:CoA ligase (AMP-forming), EC 6.2.1.12
   ATP + CoA + H+ + Sinapate => PPi + AMP + Sinapoyl-CoA  (cytosol)

4. S-adenosyl-L-methionine:caffeoyl-CoA 3-O-methyltransferase, EC 2.1.1.104
   S-Adenosyl-L-methionine + 5-Hydroxyferuloyl-CoA <=> S-Adenosyl-homocysteine + H+ + Sinapoyl-CoA  (cytosol)

5. trans-Cinnamate:CoA ligase (AMP-forming), EC 6.2.1.12
   ATP + CoA + H+ + (E)-Cinnamate => PPi + AMP + Cinnamoyl-CoA  (cytosol)

6. beta-D-Glucosyl-2-coumarinate glucohydrolase, EC 3.2.1.21
   H2O + beta-D-Glucosyl-2-coumarinate => D-Glucose + 2-Coumarinate  (cytosol)

7. 4-coumarate:CoA ligase (AMP-forming), EC 6.2.1.12
   ATP + CoA + H+ + 5-Hydroxyferulate => PPi + AMP + 5-Hydroxyferuloyl-CoA  (cytosol)

Subsystem: Phenylpropanoid biosynthesis